Organism: Sulfitobacter undariae. Proteins placed by automatic annotation (unreviewed entries).

Sub-pathway: D-alanine from L-alanine
Step 1 of 1: alanine racemase (EC 5.1.1.1). Genes: GGR95_001412 (A0A7W6GZC2)
  L-alanine = D-alanine [RHEA:20249]

Pathway: D-alanine biosynthesis (amino-acid biosynthesis) in Sulfitobacter undariae.
